One subsystem of AGORA2 Ochrobactrum anthropi FRAF13, a genome-scale metabolic model of Ochrobactrum anthropi FRAF13, version 2.01: 4 reactions and 3 genes.
Reactions are grouped by the subsystem they have in other AGORA2 strains.

- 4-Hydroxymethylsalicylate + 2 H+ + NADH + O2 => 4-Hydroxymethylcatechol + CO2 + H2O + NAD+ in the cytoplasm. salicylate,NADH:oxygen oxidoreductase (EC 1.14.13.1), encoded by Ochrobactrum_anthropi_FRAF13__.RAST.CDS.3408 or Ochrobactrum_anthropi_FRAF13__.RAST.CDS.3643.
- 2 H+ + m-Cresotic acid + NADH + O2 => 4-Methylcatechol + CO2 + H2O + NAD+ in the cytoplasm. salicylate,NADH:oxygen oxidoreductase (EC 1.14.13.1), encoded by Ochrobactrum_anthropi_FRAF13__.RAST.CDS.3643 or Ochrobactrum_anthropi_FRAF13__.RAST.CDS.3408.
- Naphthyl-2-methyl-succinic acid + Succinyl-CoA <=> Naphthyl-2-methyl-succinyl-CoA + Succinate in the cytoplasm. Acetyl-CoA:acetoacetyl-CoA transferase, alpha subunit (EC 2.8.3.8) (EC 2.8.3.-), encoded by Ochrobactrum_anthropi_FRAF13__.RAST.CDS.168 and Ochrobactrum_anthropi_FRAF13__.RAST.CDS.168.
- 3-Methylsalicylate + 2 H+ + NADH + O2 => 3-Methylcatechol + CO2 + H2O + NAD+ in the cytoplasm. salicylate,NADH:oxygen oxidoreductase (EC 1.14.13.1), encoded by Ochrobactrum_anthropi_FRAF13__.RAST.CDS.3408 or Ochrobactrum_anthropi_FRAF13__.RAST.CDS.3643.

Subsystem: Naphthalene degradation